Pathway: ABC transporters - Shewanella woodyi
KEGG pathway swd02010
Organism: Shewanella woodyi (Prokaryotes > Bacteria > other Gammaproteobacteria > Shewanella)
Derived from the reference map by orthology, which does not show that the pathway is active here.
Class: Environmental Information Processing > Membrane transport

The ATP-binding cassette (ABC) transporters form one of the largest known protein families, and are widespread in bacteria, archaea, and eukaryotes. They couple ATP hydrolysis to active transport of a wide variety of substrates such as ions, sugars, lipids, sterols, peptides, proteins, and drugs. The structure of a prokaryotic ABC transporter usually consists of three components; typically two integral membrane proteins each having six transmembrane segments, two peripheral proteins that bind and hydrolyze ATP, and a periplasmic (or lipoprotein) substrate-binding protein. Many of the genes for the three components form operons as in fact observed in many bacterial and archaeal genomes. On the other hand, in a typical eukaryotic ABC transporter, the membrane spanning protein and the ATP-binding protein are fused, forming a multi-domain protein with the membrane-spanning domain (MSD) and the nucleotide-binding domain (NBD).

[Interactions and regulation (reference wiring, genes placed by orthology)]
* Orthophosphate is linked to the complex of Swoo_3166 [pstB] + Swoo_3167 [pstA] + Swoo_3168 [pstC] + Swoo_3450 [pstS] (relation type not given).
* Tungstate is linked to the complex of Swoo_0085 [tupC] + Swoo_0086 [tupB] + Swoo_0087 [tupA] (relation type not given).
* Orthophosphoric monoester is linked to the complex of Swoo_2802 [phnC] + Swoo_2801 [phnE] + Swoo_2803 [phnD] (relation type not given).
* Sodium cation is linked to the complex of Swoo_4865 [natA] + Swoo_4866 [natB] (relation type not given).
* Fe3+ is linked to the complex of Swoo_0998 [afuC] + Swoo_0997 [afuB] + Swoo_0996 [afuA] (relation type not given).
* Molybdate is linked to the complex of Swoo_4786 [modC] + Swoo_4787 [modB] + Swoo_4788 [modA]/Swoo_4247 [modA] (relation type not given).
* Lipoprotein is linked to the complex of Swoo_1814 [lolD] + Swoo_1813 [lolC_E_F]/Swoo_1815 [lolC_E_F] (relation type not given).
* Putrescine is linked to the complex of Swoo_1134 [potI] + Swoo_1132 [potG] + Swoo_1131 [potF] + Swoo_1133 [potH] (relation type not given).
* Lipopolysaccharide is linked to the complex of Swoo_4239 [lptB] + Swoo_1078 [lptG] + Swoo_1077 [lptF] (relation type not given).
* Heme is linked to the complex of Swoo_4659 [ccmA] + Swoo_4660 [ccmB] + Swoo_4661 [ccmC] (relation type not given).
* Betaine/Choline/L-Proline is linked to the complex of Swoo_1847 [proV] + Swoo_1846 [proW] + Swoo_1845 [proX] (relation type not given).
* Urea is linked to Swoo_4040 [urtA] (relation type not given).
* Phospholipid is linked to the complex of Swoo_4233 [mlaF] + Swoo_4232 [mlaE] + Swoo_4230 [mlaC] + Swoo_4231 [mlaD] + Swoo_4229 [mlaB] (relation type not given).
* Vitamin B12 is linked to Swoo_4079 [btuF] (relation type not given).
* Biotin is linked to Swoo_0096 [ecfT] (relation type not given).

[Genes]
* Swoo_0087: extracellular solute-binding protein, family 1 [K05772]
* Swoo_0086: binding-protein-dependent transport systems inner membrane component [K05773]
* Swoo_0085: ABC transporter related [K06857; EC 7.3.2.6]
* Swoo_4788: molybdenum ABC transporter, periplasmic molybdate-binding protein [K02020]
* Swoo_4247: molybdenum ABC transporter, periplasmic molybdate-binding protein [K02020]
* Swoo_4787: molybdate ABC transporter, inner membrane subunit [K02018]
* Swoo_4786: ABC transporter related [K02017; EC 7.3.2.5]
* Swoo_0996: extracellular solute-binding protein family 1 [K02012]
* Swoo_0997: binding-protein-dependent transport systems inner membrane component [K02011]
* Swoo_0998: ABC transporter related [K02010; EC 7.2.2.7]
* Swoo_1131: extracellular solute-binding protein family 1 [K11073]
* Swoo_1134: Ornithine carbamoyltransferase [K11074]
* Swoo_1133: binding-protein-dependent transport systems inner membrane component [K11075]
* Swoo_1132: spermidine/putrescine ABC transporter ATPase subunit [K11076; EC 7.6.2.16]
* Swoo_1845: Substrate-binding region of ABC-type glycine betaine transport system [K02002]
* Swoo_1846: binding-protein-dependent transport systems inner membrane component [K02001]
* Swoo_1847: glycine betaine/L-proline ABC transporter, ATPase subunit [K02000; EC 7.6.2.9]
* Swoo_4230: toluene tolerance family protein [K07323]
* Swoo_4231: Mammalian cell entry related domain protein [K02067]
* Swoo_4232: protein of unknown function DUF140 [K02066]
* Swoo_4229: anti-sigma-factor antagonist [K07122]
* Swoo_4233: ABC transporter related [K02065]
* Swoo_3450: phosphate binding protein [K02040]
* Swoo_3168: binding-protein-dependent transport systems inner membrane component [K02037]
* Swoo_3167: phosphate ABC transporter, inner membrane subunit PstA [K02038]
* Swoo_3166: phosphate ABC transporter, ATPase subunit [K02036; EC 7.3.2.1]
* Swoo_2803: phosphonate ABC transporter, periplasmic phosphonate-binding protein [K02044]
* Swoo_2801: binding-protein-dependent transport systems inner membrane component [K02042]
* Swoo_2802: ABC transporter related [K02041; EC 7.3.2.2]
* Swoo_4040: regulatory protein [K11959]
* Swoo_3102: extracellular solute-binding protein family 5 [K19226]
* Swoo_3103: binding-protein-dependent transport systems inner membrane component [K19227]
* Swoo_3104: binding-protein-dependent transport systems inner membrane component [K19228]
* Swoo_3105: oligopeptide/dipeptide ABC transporter, ATPase subunit [K19229]
* Swoo_3106: ABC transporter related [K19230]
* Swoo_4079: periplasmic binding protein [K06858]
* Swoo_0096: cobalt transport protein [K16785]
* Swoo_4866: ABC-2 type transporter [K09696]
* Swoo_4865: ABC transporter related [K09697; EC 7.2.2.4]
* Swoo_1813: lipoprotein releasing system, transmembrane protein, LolC/E family [K09808]
* Swoo_1815: lipoprotein releasing system, transmembrane protein, LolC/E family [K09808]
* Swoo_1814: lipoprotein releasing system, ATP-binding protein [K09810; EC 7.6.2.-]
* Swoo_4662: heme exporter protein CcmD [K02196]
* Swoo_4661: heme exporter protein CcmC [K02195]
* Swoo_4660: heme exporter protein CcmB [K02194]
* Swoo_4659: heme exporter protein CcmA [K02193; EC 7.6.2.5]
* Swoo_1077: permease YjgP/YjgQ family protein [K07091]
* Swoo_1078: permease YjgP/YjgQ family protein [K11720]
* Swoo_4239: ABC transporter related [K06861; EC 7.5.2.5]
* Swoo_4447: copper ABC transporter, permease protein [K19341]
* Swoo_4468: copper ABC transporter, permease protein [K19341]
* Swoo_4469: ABC transporter related [K19340]
* Swoo_4448: ABC transporter related [K19340]
* Swoo_0203: protein of unknown function DUF214 [K09811]
* Swoo_0202: cell division ATP-binding protein FtsE [K09812]
* Swoo_1819: lipid A ABC exporter, fused ATPase and inner membrane subunits MsbA [K11085; EC 7.5.2.6]
* Swoo_3807: ABC transporter related [K13409]
* Swoo_0988: ABC transporter related [K24821]
* Swoo_1742: ABC transporter related [K18893]
* Swoo_0476: type I secretion system ATPase [K12541]
* Swoo_0711: ABC transporter, CydDC cysteine exporter (CydDC-E) family, permease/ATP-binding protein CydC [K16012]
* Swoo_0710: ABC transporter, CydDC cysteine exporter (CydDC-E) family, permease/ATP-binding protein CydD [K16013]
